A KEGG organism pathway
Organism: Frankliniella occidentalis (western flower thrips) (Eukaryotes > Animals > Insects > other Insecta)
Genes are placed on KEGG's reference pathway by orthology. The organism may not use every step.

[Reaction sequence 1 (genes listed for only part of it)]
Step 1: C22970 => C22971. C22970 + H2O <=> C22971 + Hexadecanoic acid (R13398, EC 3.-.-.-). Catalysed by GPI inositol-deacylase: 113218455.
Step 2: C22971 => C22963. C22971 + H2O <=> C22963 + Ethanolamine phosphate (R13399, EC 3.1.-.-). Catalysed by ethanolamine phosphate phosphodiesterase: PGAP5 (113215988).
Step 3: C22963 => C22964. C22963 + H2O <=> C22964 + Unsaturated fatty acid (R13394, EC 3.1.1.-). Catalysed by post-GPI attachment to proteins factor 3: PGAP3 (113207144).
Step 4: C22964 => C22965. Reaction R13396. No gene is listed for this step.

[Reaction sequence 2]
Step 1: 1-Phosphatidyl-D-myo-inositol => (GlcNAc)1 (Ino-P)1. UDP-N-acetyl-D-glucosamine + 1-Phosphatidyl-D-myo-inositol <=> UDP + G00143 (R05916, EC 2.4.1.198). Catalysed by phosphatidylinositol N-acetylglucosaminyltransferase subunit A: PIG-A (113203432); phosphatidylinositol N-acetylglucosaminyltransferase subunit H: 113206474; phosphatidylinositol N-acetylglucosaminyltransferase subunit C: PIG-C (113202924); phosphatidylinositol N-acetylglucosaminyltransferase subunit Q: PIG-Q (113205346); phosphatidylinositol N-acetylglucosaminyltransferase subunit P: PIG-P (113212810).
Step 2: (GlcNAc)1 (Ino-P)1 => (GlcN)1 (Ino-P)1. G00143 + H2O <=> G00144 + Acetate (R05917, EC 3.5.1.89). Catalysed by N-acetylglucosaminylphosphatidylinositol deacetylase: PIG-L (113211457).
Step 3: (GlcN)1 (Ino-P)1 => (GlcN)1 (Ino(acyl)-P)1. G00144 + Palmitoyl-CoA <=> G00145 + CoA (R05918, EC 2.3.-.-). Catalysed by glucosaminylphosphatidylinositol acyltransferase: 113214250.
Step 4: (GlcN)1 (Ino(acyl)-P)1 => (GlcN)1 (Ino(acyl)-P)1 (Man)1. Dolichyl phosphate D-mannose + G00145 <=> Dolichyl phosphate + G00146 (R05919, EC 2.4.1.-). Catalysed by GPI mannosyltransferase 1 subunit X: PIG-X (113203236).
Step 5: (GlcN)1 (Ino(acyl)-P)1 (Man)1 <=> (GlcN)1 (Ino(acyl)-P)1 (Man)2. G00146 + Dolichyl phosphate D-mannose <=> G13128 + Dolichyl phosphate (R12350, EC 2.4.1.-). Catalysed by GPI mannosyltransferase 2: PIG-V (113210033).
Step 6: (GlcN)1 (Ino(acyl)-P)1 (Man)2 <=> (GlcN)1 (Ino(acyl)-P)1 (Man)2 (EtN)1 (P)1. G13128 + Phosphatidylethanolamine <=> G00148 + 1,2-Diacyl-sn-glycerol (R12351, EC 2.7.-.-). Catalysed by GPI ethanolamine phosphate transferase 1: 113203958.
Step 7: (GlcN)1 (Ino(acyl)-P)1 (Man)2 (EtN)1 (P)1 => (GlcN)1 (Ino(acyl)-P)1 (Man)3 (EtN)1 (P)1. Dolichyl phosphate D-mannose + G00148 <=> Dolichyl phosphate + G00149 (R05922, EC 2.4.1.-). Catalysed by GPI mannosyltransferase 3: PIG-B (113202198).
Step 8: (GlcN)1 (Ino(acyl)-P)1 (Man)3 (EtN)1 (P)1 => (GlcN)1 (Ino(acyl)-P)1 (Man)3 (EtN)2 (P)2. Phosphatidylethanolamine + G00149 <=> 1,2-Diacyl-sn-glycerol + G13044 (R08107, EC 2.7.-.-). Catalysed by GPI ethanolamine phosphate transferase 2/3 subunit F: PIG-F (113215644); GPI ethanolamine phosphate transferase 3 subunit O: PIG-O (113202684).
Step 9: (GlcN)1 (Ino(acyl)-P)1 (Man)3 (EtN)2 (P)2 => (GlcN)1 (Ino(acyl)-P)1 (Man)3 (EtN)3 (P)3. Phosphatidylethanolamine + G13044 <=> 1,2-Diacyl-sn-glycerol + G13152 (R12702, EC 2.7.-.-). Catalysed by GPI ethanolamine phosphate transferase 2/3 subunit F: PIG-F; ethanolamine phosphate transferase 2 subunit G: PIG-G (113210697).

[Further reactions]
- Dolichyl phosphate D-mannose + (GlcN)1 (Ino(acyl)-P)1 (Man)3 (EtN)1 (P)1 => (GlcN)1 (Ino(acyl)-P)1 (Man)4 (EtN)1 (P)1. Dolichyl phosphate D-mannose + G00149 <=> Dolichyl phosphate + G00140 (R07129, EC 2.4.1.-). Catalysed by GPI mannosyltransferase 4: PIG-Z (113213862).
- (GlcN)1 (Ino(acyl)-P)1 (Man)4 (EtN)1 (P)1 + Phosphatidylethanolamine => (GlcN)1 (Ino(acyl)-P)1 (Man)4 (EtN)2 (P)2. Phosphatidylethanolamine + G00140 <=> 1,2-Diacyl-sn-glycerol + G00141 (R05923, EC 2.7.-.-). Catalysed by GPI ethanolamine phosphate transferase 2/3 subunit F: PIG-F; GPI ethanolamine phosphate transferase 3 subunit O: PIG-O.
- (GlcN)1 (Ino(acyl)-P)1 (Man)4 (EtN)2 (P)2 + Phosphatidylethanolamine => (GlcN)1 (Ino(acyl)-P)1 (Man)4 (EtN)3 (P)3. Phosphatidylethanolamine + G00141 <=> 1,2-Diacyl-sn-glycerol + G00151 (R05924, EC 2.7.-.-). Catalysed by GPI ethanolamine phosphate transferase 2/3 subunit F: PIG-F; ethanolamine phosphate transferase 2 subunit G: PIG-G.
- C22972 => Hexadecanoic acid + C22966. C22972 + H2O <=> C22966 + Hexadecanoic acid (R12687, EC 3.-.-.-). Catalysed by GPI inositol-deacylase: 113218455.
- C22966 => C22967. C22966 + H2O <=> C22967 + Unsaturated fatty acid (R13395, EC 3.1.1.-). Catalysed by post-GPI attachment to proteins factor 3: PGAP3.

[Other genes on the map]
- GAA1 (113210831): GPI-anchor transamidase subunit GAA1 [K05289]
- 113206990: GPI-anchor transamidase subunit K [K05290]
- PIG-S (113208090): GPI-anchor transamidase subunit S [K05291]
- PIG-T (113208676): GPI-anchor transamidase subunit T [K05292]
- PIG-U (113207161): GPI-anchor transamidase subunit U [K05293]

This pathway is Glycosylphosphatidylinositol (GPI)-anchor biosynthesis - Frankliniella occidentalis (western flower thrips).
KEGG pathway foc00563
Class: Metabolism > Glycan biosynthesis and metabolism

[Modules complete in this genome]
- GPI-anchor remodeling (M00983)
